Purine nucleoside salvage in Aspergillus rambellii

Class: Purine metabolism. Proteins placed by automatic annotation (unreviewed entries).

Member: purine-nucleoside phosphorylase (EC 2.4.2.1). Genes: ARAM_003143 (A0A0F8VPH3)
  a purine D-ribonucleoside + phosphate = a purine nucleobase + alpha-D-ribose 1-phosphate [RHEA:19805]
